MapMan bin: Lipid metabolism > glycerolipid biosynthesis > phosphatidylethanolamine > CDP-ethanolamine pathway > CTP:phosphorylethanolamine cytidylyltransferase
Species: Elaeis guineensis
Database: MapMan bin assignment (PLAZA 5.0)
Identifier: 5.2.4.1.3
Parent bin: Lipid metabolism > glycerolipid biosynthesis > phosphatidylethanolamine > CDP-ethanolamine pathway

Genes assigned to this bin (4):
- p5.00_sc00003_p0364
- p5.00_sc00005_p0281
- p5.00_sc00015_p0084
- p5.00_sc00020_p0129
